A KEGG organism pathway
Organism: Stenotrophomonas forensis (Prokaryotes > Bacteria > other Gammaproteobacteria > Stenotrophomonas)
The steps and any description are KEGG's general ones. This genome's genes are matched to them by orthology.
Only part of this genome's gene assignments is listed here.

[Reaction sequence 1 (genes listed for only part of it)]
Step 1: L-Tyrosine => 3-(4-Hydroxyphenyl)pyruvate. Reaction R00734 or R00729.
Step 2: 3-(4-Hydroxyphenyl)pyruvate => Homogentisate. Reaction R02521.
Step 3: Homogentisate => 4-Maleylacetoacetate. Homogentisate + Oxygen <=> 4-Maleylacetoacetate (R02519, EC 1.13.11.5). Catalysed by homogentisate 1,2-dioxygenase: hmgA (K5L94_20475).
Step 4: 4-Maleylacetoacetate <=> 4-Fumarylacetoacetate (R03181, EC 5.2.1.2). Catalysed by maleylacetoacetate isomerase: maiA (K5L94_02415).
Step 5: 4-Fumarylacetoacetate => Acetoacetate + Fumarate. Acetoacetate + Fumarate <=> 4-Fumarylacetoacetate + H2O (R01364, EC 3.7.1.2). Catalysed by fumarylacetoacetate (FAA) hydrolase: K5L94_02410.

[Further reactions]
3,4-Dihydroxyphenylethyleneglycol <=> 3,4-Dihydroxymandelaldehyde. 3,4-Dihydroxyphenylethyleneglycol + NAD+ <=> 3,4-Dihydroxymandelaldehyde + NADH + H+ (R04880, EC 1.1.1.1). Catalysed by alcohol dehydrogenase, propanol-preferring: adhP (K5L94_00125).

This pathway is Tyrosine metabolism - Stenotrophomonas forensis.
KEGG pathway sfoe00350
Class: Metabolism > Amino acid metabolism
